Glycerophospholipid metabolism in Ochrobactrum anthropi CTS 325 (part 1 of 2)
Subsystem of AGORA2 Ochrobactrum anthropi CTS 325, a genome-scale metabolic model of Ochrobactrum anthropi CTS 325, version 2.01. It holds 197 reactions and 81 genes.
Reactions are grouped by the subsystem they have in other AGORA2 strains.

1. 2-Acyl-1-(1-alkenyl)-sn-glycero-3-phosphate hydrolase (AAGPH)
   2-Acyl-1-(1-Alkenyl)-Sn-Glycero-3-Phosphate + H2O <=> 1-Alkenyl-2-acylglycerol + 2 H+ + phosphate  (cytoplasm)
   Genes: WP_036564168.1

2. CDPcholine:1-alkenyl-2-acylglycerol cholinephosphotransferase (AAGCPT)
   1-Alkenyl-2-acylglycerol + CDPcholine <=> Choline plasmalogen + CMP + H+  (cytoplasm)
   Genes: WP_010661228.1

3. 1-Alkyl-2-acylglycerol: choline phosphotransferase (AAGPT)
   1-alkyl 2-acylglycerol + CDPcholine <=> 1-alkyl 2-acylglycerol 3-phosphocholine + CMP + H2O + H+  (cytoplasm)
   Genes: Q7K_RS0117975

4. 14-methyl-hexa-decanoyl-ACP[acyl-carrier-protein] transferase (AIHPDCOATA), EC 2.3.1.180
   14-methyl-hexa-decanoyl-ACP + CoA <=> acyl carrier protein + fa12coa,Anteiso-C17:0 CoA Anteisoheptadecanoyl-CoA  (cytoplasm)
   Genes: WP_010658388.1 or Q7K_RS0101195 or Q7K_RS0104815

5. 2-methylbutanoyl-CoA[acyl-carrier-protein] transferase (2MBCOATA), EC 2.3.1.180
   2-methylbutanoyl-CoA(4-) + acyl carrier protein <=> 2-methylbutanoyl-ACP,2-methylbutyryl-ACP + CoA  (cytoplasm)
   Genes: Q7K_RS0104815 or Q7K_RS0101195 or WP_010658388.1

6. 12-methyl-tetra-decanoyl-ACP[acyl-carrier-protein] transferase (AIPDCOATA), EC 2.3.1.180
   12-methyl-tetra-decanoyl-ACP + CoA <=> acyl carrier protein + fa4coa,Anteiso-C15:0 CoA Anteisopentadecanoyl-CoA  (cytoplasm)
   Genes: Q7K_RS0104815 or Q7K_RS0101195 or WP_010658388.1

7. 2-methylpropionyl-CoA[acyl-carrier-protein] transferase (IBCOATA), EC 2.3.1.180
   acyl carrier protein + isobutyryl-CoA(4-) <=> 2-methylpropionyl-ACP,isobutyryl-ACP + CoA  (cytoplasm)
   Genes: WP_010658388.1 or Q7K_RS0101195 or Q7K_RS0104815

8. 14-methyl-pentadecanoyl-ACP[acyl-carrier-protein] transferase (IHDCOATA), EC 2.3.1.180
   14-methyl-pentadecanoyl-ACP + CoA <=> acyl carrier protein + fa6coa,Iso-C16:0 CoA Isohexadecanoyl-CoA  (cytoplasm)
   Genes: WP_010658388.1 or Q7K_RS0101195 or Q7K_RS0104815

9. 15-methyl-hexa-decanoyl-ACP[acyl-carrier-protein] transferase (IHPDCOATA), EC 2.3.1.180
   15-methyl-hexa-decanoyl-ACP + CoA <=> acyl carrier protein + fa11coa, Iso-C17:0 CoA Isoheptadecanoyl-CoA  (cytoplasm)
   Genes: Q7K_RS0104815 or WP_010658388.1 or Q7K_RS0101195

10. 13-methyl-tetra-decanoyl-ACP[acyl-carrier-protein] transferase (IPDCOATA), EC 2.3.1.180
   13-methyl-tetra-decanoyl-ACP + CoA <=> acyl carrier protein + fa3coa,Iso-C15:0 CoA Isopentadecanoyl-CoA  (cytoplasm)
   Genes: WP_010658388.1 or Q7K_RS0101195 or Q7K_RS0104815

11. 12-methyl-tridecanoyl-ACP[acyl-carrier-protein] transferase (ITDCOATA), EC 2.3.1.180
   12-methyl-tridecanoyl-ACP + CoA <=> acyl carrier protein + fa1coa,Iso-C14:0 CoA Isotetradecanoyl-CoA  (cytoplasm)
   Genes: Q7K_RS0101195 or WP_010658388.1 or Q7K_RS0104815

12. 3-methylbutanoyl-CoA[acyl-carrier-protein] transferase (IVCOATA), EC 2.3.1.180
   acyl carrier protein + Isovaleryl-CoA <=> 3-methylbutanoyl-ACP,isovaleryl-ACP + CoA  (cytoplasm)
   Genes: WP_010658388.1 or Q7K_RS0101195 or Q7K_RS0104815

13. hexadecanoyl-ACP[acyl-carrier-protein] transferase (PMTCOATA), EC 2.3.1.180
   CoA + Palmitoyl-ACP (n-C16:0ACP) <=> acyl carrier protein + Palmitoyl-CoA (n-C16:0CoA)  (cytoplasm)
   Genes: WP_010658388.1 or Q7K_RS0101195 or Q7K_RS0104815

14. stearyl-ACP[acyl-carrier-protein] transferase (STCOATA), EC 2.3.1.180
   CoA + Octadecanoyl-ACP (n-C18:0ACP) <=> acyl carrier protein + Stearoyl-CoA (n-C18:0CoA)  (cytoplasm)
   Genes: WP_010658388.1 or Q7K_RS0101195 or Q7K_RS0104815

15. tetradecanoyl-ACP[acyl-carrier-protein] transferase (TDCOATA), EC 2.3.1.180
   CoA + Myristoyl-ACP (n-C14:0ACP) <=> acyl carrier protein + Tetradecanoyl-CoA (n-C14:0CoA)  (cytoplasm)
   Genes: Q7K_RS0104815 or Q7K_RS0101195 or WP_010658388.1

16. myristoyl-1-acylglycerol-3-phosphate O-acyltransferase (ACOAAGPAT140), EC 2.3.1.51
   1-tetradecanoyl-sn-glycerol 3-phosphate + Tetradecanoyl-CoA (n-C14:0CoA) => CoA + 1,2-ditetradecanoyl-sn-glycerol 3-phosphate  (cytoplasm)
   Genes: WP_010660847.1 or Q7K_RS0117725 or IR196_RS21455 or Q7K_RS0101505 or olsA or Q7K_RS0100295

17. CDP-diacylglycerol synthetase (n-C14:0) (DASYN140), EC 2.7.7.41
   CTP + H+ + 1,2-ditetradecanoyl-sn-glycerol 3-phosphate => CDP-1,2-ditetradecanoylglycerol + Diphosphate  (cytoplasm)
   Genes: IR196_RS16075 or Q7K_RS0113170 or IR196_RS16045 or Q7K_RS0117730 or IR196_RS07840

18. Phosphatidylglycerol synthase (n-C14:0) (PGSA140), EC 2.7.8.5
   CDP-1,2-ditetradecanoylglycerol + Glycerol 3-phosphate => CMP + H+ + Phosphatidylglycerophosphate (ditetradecanoyl, n-C14:0)  (cytoplasm)
   Genes: Q7K_RS0117705 or pgsA or Q7K_RS0122195

19. phosphatidylglycerol phosphate phosphatase (n-C14:0) (PGPP140), EC 3.1.3.27
   H2O + Phosphatidylglycerophosphate (ditetradecanoyl, n-C14:0) => Phosphatidylglycerol (ditetradecanoyl, n-C14:0) + phosphate  (cytoplasm)
   Genes: Q7K_RS0118845

20. myristoyl-cardiolipin synthase (CLPNS140), EC 2.7.8.-
   2 Phosphatidylglycerol (ditetradecanoyl, n-C14:0) <=> cardiolipin (tetratetradecanoyl, n-C14:0) + Glycerol  (cytoplasm)
   Genes: Q7K_RS0110000

21. palmitoyl-cardiolipin synthase (CLPNS160), EC 2.7.8.-
   2 Phosphatidylglycerol (dihexadecanoyl, n-C16:0) <=> cardiolipin (tetrahexadecanoyl, n-C16:0) + Glycerol  (cytoplasm)
   Genes: Q7K_RS0110000

22. stearoyl-cardiolipin synthase (CLPNS180), EC 2.7.8.-
   2 Phosphatidylglycerol (dioctadecanoyl, n-C18:0) <=> cardiolipin (tetraoctadecanoyl, n-C18:0) + Glycerol  (cytoplasm)
   Genes: Q7K_RS0110000

23. anteisopentadecanoyl-cardiolipin synthase (CLPNSAI15), EC 2.7.8.-
   2 Phosphatidylglycerol (12-methyl-tetradecanoyl, anteiso-C15) <=> cardiolipin (12-methyl-tetradecanoyl, anteiso-C15) + Glycerol  (cytoplasm)
   Genes: Q7K_RS0110000

24. anteisoheptadecanoyl-cardiolipin synthase (CLPNSAI17), EC 2.7.8.-
   2 Phosphatidylglycerol (14-methyl-hexadecanoyl, anteiso-C17) <=> cardiolipin (14-methyl-hexadecanoyl, anteiso-C17) + Glycerol  (cytoplasm)
   Genes: Q7K_RS0110000

25. isotetradecanoyl-cardiolipin synthase (CLPNSI14), EC 2.7.8.-
   2 Phosphatidylglycerol (12-methyltridecanoyl, iso-C14) <=> cardiolipin (12-methyl-tridecanoyl, iso-C14) + Glycerol  (cytoplasm)
   Genes: Q7K_RS0110000

26. isopentadecanoyl-cardiolipin synthase (CLPNSI15), EC 2.7.8.-
   2 Phosphatidylglycerol (13-methyltetradecanoyl, iso-C15) <=> cardiolipin (13-methyl-tetradecanoyl, iso-C15) + Glycerol  (cytoplasm)
   Genes: Q7K_RS0110000

27. isohexadecanoyl-cardiolipin synthase (CLPNSI16), EC 2.7.8.-
   2 Phosphatidylglycerol (14-methylpentadecanoyl, iso-C16) <=> cardiolipin (14-methyl-pentadecanoyl, iso-C16) + Glycerol  (cytoplasm)
   Genes: Q7K_RS0110000

28. isoheptadecanoyl-cardiolipin synthase (CLPNSI17), EC 2.7.8.-
   2 Phosphatidylglycerol (15-methyl-hexadecanoyl, iso-C17) <=> cardiolipin (15-methyl-hexadecanoyl, iso-C17) + Glycerol  (cytoplasm)
   Genes: Q7K_RS0110000

29. Glycerol Kinase (GLYK), EC 2.7.1.30
   ATP + Glycerol => ADP + Glycerol 3-phosphate + H+  (cytoplasm)
   Genes: Q7K_RS0121180 or WP_010661485.1

30. glycerol-3-phosphate acyltransferase (C12:0) (G3PAT120), EC 2.3.1.15
   Dodecanoyl-ACP (n-C12:0ACP) + Glycerol 3-phosphate => 1-acyl-sn-glycerol 3-phosphate(2-) + acyl carrier protein  (cytoplasm)
   Genes: plsY or (Q7K_RS0119055 and Q7K_RS0107240)

31. 1-tetradecanoyl-sn-glycerol 3-phosphate O-acyltransferase (n-C12:0) (AGPAT120), EC 2.3.1.51
   1-acyl-sn-glycerol 3-phosphate(2-) + Dodecanoyl-ACP (n-C12:0ACP) => acyl carrier protein + 1,2-didodecanoyl-sn-glycerol 3-phosphate  (cytoplasm)
   Genes: IR196_RS21455 or Q7K_RS0101505 or olsA or Q7K_RS0100295 or WP_010660847.1 or Q7K_RS0117725

32. CDP-diacylglycerol synthetase (n-C12:0) (DASYN120), EC 2.7.7.41
   CTP + H+ + 1,2-didodecanoyl-sn-glycerol 3-phosphate => CDP-1,2-didodecanoylglycerol + Diphosphate  (cytoplasm)
   Genes: IR196_RS07840 or Q7K_RS0113170 or Q7K_RS0117730 or IR196_RS16045 or IR196_RS16075

33. Phosphatidylglycerol synthase (n-C12:0) (PGSA120), EC 2.7.8.5
   CDP-1,2-didodecanoylglycerol + Glycerol 3-phosphate => CMP + H+ + Phosphatidylglycerophosphate (didodecanoyl, n-C12:0)  (cytoplasm)
   Genes: Q7K_RS0117705 or pgsA or Q7K_RS0122195

34. phosphatidylglycerol phosphate phosphatase (n-C14:0) (PGPP120), EC 3.1.3.27
   H2O + Phosphatidylglycerophosphate (didodecanoyl, n-C12:0) => Phosphatidylglycerol (didodecanoyl, n-C12:0) + phosphate  (cytoplasm)
   Genes: Q7K_RS0118845

35. Phosphatidylserine syntase (n-C12:0) (PSSA120), EC 2.7.8.8
   CDP-1,2-didodecanoylglycerol + L-serine => CMP + H+ + phosphatidylserine (didodecanoyl, n-C12:0)  (cytoplasm)
   Genes: Q7K_RS0104745 or WP_010658376.1

36. Phosphatidylserine decarboxylase (n-C12:0) (PSD120), EC 4.1.1.65
   H+ + phosphatidylserine (didodecanoyl, n-C12:0) => CO2 + phosphatidylethanolamine (didodecanoyl, n-C12:0)  (cytoplasm)
   Genes: Q7K_RS0104740

37. Lysophospholipase L1 (2-acylglycerophosphotidate, n-C12:0) (LPLIPAL1A120), EC 3.1.1.5
   1-acyl-sn-glycerol 3-phosphate(2-) + H2O => laurate + Glycerol 3-phosphate + H+  (cytoplasm)
   Genes: IR196_RS17560 or Q7K_RS0111645 or WP_010660658.1 or IR196_RS16160 or Q7K_RS0116750

38. glycerol-3-phosphate acyltransferase (C14:0) (G3PAT140), EC 2.3.1.15
   Glycerol 3-phosphate + Myristoyl-ACP (n-C14:0ACP) => 1-tetradecanoyl-sn-glycerol 3-phosphate + acyl carrier protein  (cytoplasm)
   Genes: plsY or (Q7K_RS0119055 and Q7K_RS0107240)

39. 1-tetradecanoyl-sn-glycerol 3-phosphate O-acyltransferase (n-C14:0) (AGPAT140), EC 2.3.1.51
   1-tetradecanoyl-sn-glycerol 3-phosphate + Myristoyl-ACP (n-C14:0ACP) => acyl carrier protein + 1,2-ditetradecanoyl-sn-glycerol 3-phosphate  (cytoplasm)
   Genes: IR196_RS21455 or Q7K_RS0101505 or olsA or Q7K_RS0100295 or WP_010660847.1 or Q7K_RS0117725

40. Lysophospholipase L1 (2-acylglycerophosphotidate, n-C14:0) (LPLIPAL1A140), EC 3.1.1.5
   1-tetradecanoyl-sn-glycerol 3-phosphate + H2O => Glycerol 3-phosphate + H+ + tetradecanoate (n-C14:0)  (cytoplasm)
   Genes: IR196_RS16160 or IR196_RS17560 or Q7K_RS0111645 or WP_010660658.1 or Q7K_RS0116750

41. glycerol-3-phosphate acyltransferase (C14:1) (G3PAT141), EC 2.3.1.15
   Glycerol 3-phosphate + cis-tetradec-7-enoyl-[acyl-carrier protein] (n-C14:1) => 1-tetradec-7-enoyl-sn-glycerol 3-phosphate + acyl carrier protein  (cytoplasm)
   Genes: plsY or (Q7K_RS0107240 and Q7K_RS0119055)

42. 1-tetradec-7-enoyl-sn-glycerol 3-phosphate O-acyltransferase (n-C14:1) (AGPAT141), EC 2.3.1.51
   1-tetradec-7-enoyl-sn-glycerol 3-phosphate + cis-tetradec-7-enoyl-[acyl-carrier protein] (n-C14:1) => acyl carrier protein + 1,2-ditetradec-7-enoyl-sn-glycerol 3-phosphate  (cytoplasm)
   Genes: Q7K_RS0100295 or olsA or Q7K_RS0101505 or IR196_RS21455 or Q7K_RS0117725 or WP_010660847.1

43. CDP-diacylglycerol synthetase (n-C14:1) (DASYN141), EC 2.7.7.41
   CTP + H+ + 1,2-ditetradec-7-enoyl-sn-glycerol 3-phosphate => CDP-1,2-ditetradec-7-enoylglycerol + Diphosphate  (cytoplasm)
   Genes: Q7K_RS0113170 or IR196_RS16045 or Q7K_RS0117730 or IR196_RS07840 or IR196_RS16075

44. Phosphatidylglycerol synthase (n-C14:1) (PGSA141), EC 2.7.8.5
   CDP-1,2-ditetradec-7-enoylglycerol + Glycerol 3-phosphate => CMP + H+ + Phosphatidylglycerophosphate (ditetradec-7-enoyl, n-C14:1)  (cytoplasm)
   Genes: Q7K_RS0117705 or pgsA or Q7K_RS0122195

45. phosphatidylglycerol phosphate phosphatase (n-C14:1) (PGPP141), EC 3.1.3.27
   H2O + Phosphatidylglycerophosphate (ditetradec-7-enoyl, n-C14:1) => Phosphatidylglycerol (ditetradec-7-enoyl, n-C14:1) + phosphate  (cytoplasm)
   Genes: Q7K_RS0118845

46. Phosphatidylserine syntase (n-C14:1) (PSSA141), EC 2.7.8.8
   CDP-1,2-ditetradec-7-enoylglycerol + L-serine => CMP + H+ + phosphatidylserine (ditetradec-7-enoyl, n-C14:1)  (cytoplasm)
   Genes: Q7K_RS0104745 or WP_010658376.1

47. Phosphatidylserine decarboxylase (n-C14:1) (PSD141), EC 4.1.1.65
   H+ + phosphatidylserine (ditetradec-7-enoyl, n-C14:1) => CO2 + phosphatidylethanolamine (ditetradec-7-enoyl, n-C14:1)  (cytoplasm)
   Genes: Q7K_RS0104740

48. Lysophospholipase L1 (2-acylglycerophosphotidate, n-C14:1) (LPLIPAL1A141), EC 3.1.1.5
   1-tetradec-7-enoyl-sn-glycerol 3-phosphate + H2O => Glycerol 3-phosphate + H+ + tetradecenoate (n-C14:1)  (cytoplasm)
   Genes: IR196_RS16160 or Q7K_RS0111645 or IR196_RS17560 or WP_010660658.1 or Q7K_RS0116750

49. glycerol-3-phosphate acyltransferase (C16:0) (G3PAT160), EC 2.3.1.15
   Glycerol 3-phosphate + Palmitoyl-ACP (n-C16:0ACP) => 1-hexadecanoyl-sn-glycerol 3-phosphate + acyl carrier protein  (cytoplasm)
   Genes: plsY or (Q7K_RS0119055 and Q7K_RS0107240)

50. palmitoyl-1-acylglycerol-3-phosphate O-acyltransferase (ACOAAGPAT160), EC 2.3.1.51
   1-hexadecanoyl-sn-glycerol 3-phosphate + Palmitoyl-CoA (n-C16:0CoA) => CoA + 1,2-dihexadecanoyl-sn-glycerol 3-phosphate  (cytoplasm)
   Genes: Q7K_RS0117725 or WP_010660847.1 or Q7K_RS0100295 or olsA or Q7K_RS0101505 or IR196_RS21455

51. CDP-diacylglycerol synthetase (n-C16:0) (DASYN160), EC 2.7.7.41
   CTP + H+ + 1,2-dihexadecanoyl-sn-glycerol 3-phosphate => CDP-1,2-dihexadecanoylglycerol + Diphosphate  (cytoplasm)
   Genes: IR196_RS16045 or Q7K_RS0117730 or Q7K_RS0113170 or IR196_RS07840 or IR196_RS16075

52. Phosphatidylglycerol synthase (n-C16:0) (PGSA160), EC 2.7.8.5
   CDP-1,2-dihexadecanoylglycerol + Glycerol 3-phosphate => CMP + H+ + Phosphatidylglycerophosphate (dihexadecanoyl, n-C16:0)  (cytoplasm)
   Genes: Q7K_RS0122195 or Q7K_RS0117705 or pgsA

53. phosphatidylglycerol phosphate phosphatase (n-C16:0) (PGPP160), EC 3.1.3.27
   H2O + Phosphatidylglycerophosphate (dihexadecanoyl, n-C16:0) => Phosphatidylglycerol (dihexadecanoyl, n-C16:0) + phosphate  (cytoplasm)
   Genes: Q7K_RS0118845

54. Phosphatidylserine syntase (n-C16:0) (PSSA160), EC 2.7.8.8
   CDP-1,2-dihexadecanoylglycerol + L-serine => CMP + H+ + phosphatidylserine (dihexadecanoyl, n-C16:0)  (cytoplasm)
   Genes: WP_010658376.1 or Q7K_RS0104745

55. Phosphatidylserine decarboxylase (n-C16:0) (PSD160), EC 4.1.1.65
   H+ + phosphatidylserine (dihexadecanoyl, n-C16:0) => CO2 + phosphatidylethanolamine (dihexadecanoyl, n-C16:0)  (cytoplasm)
   Genes: Q7K_RS0104740

56. 1-hexadecanoyl-sn-glycerol 3-phosphate O-acyltransferase (n-C16:0) (AGPAT160), EC 2.3.1.51
   1-hexadecanoyl-sn-glycerol 3-phosphate + Palmitoyl-ACP (n-C16:0ACP) => acyl carrier protein + 1,2-dihexadecanoyl-sn-glycerol 3-phosphate  (cytoplasm)
   Genes: WP_010660847.1 or Q7K_RS0117725 or IR196_RS21455 or Q7K_RS0101505 or olsA or Q7K_RS0100295

57. Lysophospholipase L1 (2-acylglycerophosphotidate, n-C16:0) (LPLIPAL1A160), EC 3.1.1.5
   1-hexadecanoyl-sn-glycerol 3-phosphate + H2O => Glycerol 3-phosphate + H+ + Hexadecanoate (n-C16:0)  (cytoplasm)
   Genes: IR196_RS16160 or WP_010660658.1 or Q7K_RS0111645 or IR196_RS17560 or Q7K_RS0116750

58. glycerol-3-phosphate acyltransferase (C16:1) (G3PAT161), EC 2.3.1.15
   Glycerol 3-phosphate + cis-hexadec-9-enoyl-[acyl-carrier protein] (n-C16:1) => 1-hexadec-9-enoyl-sn-glycerol 3-phosphate + acyl carrier protein  (cytoplasm)
   Genes: plsY or (Q7K_RS0107240 and Q7K_RS0119055)

59. 1-hexadec-7-enoyl-sn-glycerol 3-phosphate O-acyltransferase (n-C16:1) (AGPAT161), EC 2.3.1.51
   1-hexadec-9-enoyl-sn-glycerol 3-phosphate + cis-hexadec-9-enoyl-[acyl-carrier protein] (n-C16:1) => acyl carrier protein + 1,2-dihexadec-9-enoyl-sn-glycerol 3-phosphate  (cytoplasm)
   Genes: olsA or Q7K_RS0100295 or IR196_RS21455 or Q7K_RS0101505 or Q7K_RS0117725 or WP_010660847.1

60. CDP-diacylglycerol synthetase (n-C16:1) (DASYN161), EC 2.7.7.41
   CTP + H+ + 1,2-dihexadec-9-enoyl-sn-glycerol 3-phosphate => CDP-1,2-dihexadec-9-enoylglycerol + Diphosphate  (cytoplasm)
   Genes: IR196_RS07840 or Q7K_RS0113170 or Q7K_RS0117730 or IR196_RS16045 or IR196_RS16075

61. Phosphatidylglycerol synthase (n-C16:1) (PGSA161), EC 2.7.8.5
   CDP-1,2-dihexadec-9-enoylglycerol + Glycerol 3-phosphate => CMP + H+ + Phosphatidylglycerophosphate (dihexadec-9-enoyl, n-C16:1)  (cytoplasm)
   Genes: pgsA or Q7K_RS0117705 or Q7K_RS0122195

62. phosphatidylglycerol phosphate phosphatase (n-C16:1) (PGPP161), EC 3.1.3.27
   H2O + Phosphatidylglycerophosphate (dihexadec-9-enoyl, n-C16:1) => Phosphatidylglycerol (dihexadec-9-enoyl, n-C16:1) + phosphate  (cytoplasm)
   Genes: Q7K_RS0118845

63. Phosphatidylserine syntase (n-C16:1) (PSSA161), EC 2.7.8.8
   CDP-1,2-dihexadec-9-enoylglycerol + L-serine => CMP + H+ + phosphatidylserine (dihexadec-9-enoyl, n-C16:1)  (cytoplasm)
   Genes: Q7K_RS0104745 or WP_010658376.1

64. Phosphatidylserine decarboxylase (n-C16:1) (PSD161), EC 4.1.1.65
   H+ + phosphatidylserine (dihexadec-9-enoyl, n-C16:1) => CO2 + phosphatidylethanolamine (dihexadec-9enoyl, n-C16:1)  (cytoplasm)
   Genes: Q7K_RS0104740

65. Lysophospholipase L1 (2-acylglycerophosphotidate, n-C16:1) (LPLIPAL1A161), EC 3.1.1.5
   1-hexadec-9-enoyl-sn-glycerol 3-phosphate + H2O => Glycerol 3-phosphate + H+ + Hexadecenoate (n-C16:1)  (cytoplasm)
   Genes: WP_010660658.1 or Q7K_RS0111645 or IR196_RS17560 or IR196_RS16160 or Q7K_RS0116750

66. glycerol-3-phosphate acyltransferase (C18:0) (G3PAT180), EC 2.3.1.15
   Glycerol 3-phosphate + Octadecanoyl-ACP (n-C18:0ACP) => 1-octadecanoyl-sn-glycerol 3-phosphate + acyl carrier protein  (cytoplasm)
   Genes: plsY or (Q7K_RS0119055 and Q7K_RS0107240)

67. stearoyl-1-acylglycerol-3-phosphate O-acyltransferase (ACOAAGPAT180), EC 2.3.1.51
   1-octadecanoyl-sn-glycerol 3-phosphate + Stearoyl-CoA (n-C18:0CoA) => CoA + 1,2-dioctadecanoyl-sn-glycerol 3-phosphate  (cytoplasm)
   Genes: Q7K_RS0100295 or olsA or Q7K_RS0101505 or IR196_RS21455 or Q7K_RS0117725 or WP_010660847.1

68. CDP-diacylglycerol synthetase (n-C18:0) (DASYN180), EC 2.7.7.41
   CTP + H+ + 1,2-dioctadecanoyl-sn-glycerol 3-phosphate => CDP-1,2-dioctadecanoylglycerol + Diphosphate  (cytoplasm)
   Genes: Q7K_RS0117730 or IR196_RS16045 or Q7K_RS0113170 or IR196_RS07840 or IR196_RS16075

69. Phosphatidylglycerol synthase (n-C18:0) (PGSA180), EC 2.7.8.5
   CDP-1,2-dioctadecanoylglycerol + Glycerol 3-phosphate => CMP + H+ + Phosphatidylglycerophosphate (dioctadecanoyl, n-C18:0)  (cytoplasm)
   Genes: Q7K_RS0117705 or pgsA or Q7K_RS0122195

70. phosphatidylglycerol phosphate phosphatase (n-C18:0) (PGPP180), EC 3.1.3.27
   H2O + Phosphatidylglycerophosphate (dioctadecanoyl, n-C18:0) => Phosphatidylglycerol (dioctadecanoyl, n-C18:0) + phosphate  (cytoplasm)
   Genes: Q7K_RS0118845

71. Phosphatidylserine syntase (n-C18:0) (PSSA180), EC 2.7.8.8
   CDP-1,2-dioctadecanoylglycerol + L-serine => CMP + H+ + phosphatidylserine (dioctadecanoyl, n-C18:0)  (cytoplasm)
   Genes: WP_010658376.1 or Q7K_RS0104745

72. Phosphatidylserine decarboxylase (n-C18:0) (PSD180), EC 4.1.1.65
   H+ + phosphatidylserine (dioctadecanoyl, n-C18:0) => CO2 + phosphatidylethanolamine (dioctadecanoyl, n-C18:0)  (cytoplasm)
   Genes: Q7K_RS0104740

73. 1-octadecanoyl-sn-glycerol 3-phosphate O-acyltransferase (n-C18:0) (AGPAT180), EC 2.3.1.51
   1-octadecanoyl-sn-glycerol 3-phosphate + Octadecanoyl-ACP (n-C18:0ACP) => acyl carrier protein + 1,2-dioctadecanoyl-sn-glycerol 3-phosphate  (cytoplasm)
   Genes: Q7K_RS0117725 or WP_010660847.1 or olsA or Q7K_RS0100295 or IR196_RS21455 or Q7K_RS0101505

74. Lysophospholipase L1 (2-acylglycerophosphotidate, n-C18:0) (LPLIPAL1A180), EC 3.1.1.5
   1-octadecanoyl-sn-glycerol 3-phosphate + H2O => Glycerol 3-phosphate + H+ + octadecanoate (n-C18:0)  (cytoplasm)
   Genes: WP_010660658.1 or IR196_RS17560 or Q7K_RS0111645 or IR196_RS16160 or Q7K_RS0116750

75. glycerol-3-phosphate acyltransferase (C18:1) (G3PAT181), EC 2.3.1.15
   Glycerol 3-phosphate + cis-octadec-11-enoyl-[acyl-carrier protein] (n-C18:1) => 1-octadec-11-enoyl-sn-glycerol 3-phosphate + acyl carrier protein  (cytoplasm)
   Genes: plsY or (Q7K_RS0119055 and Q7K_RS0107240)

76. 1-octadec-7-enoyl-sn-glycerol 3-phosphate O-acyltransferase (n-C18:1) (AGPAT181), EC 2.3.1.51
   1-octadec-11-enoyl-sn-glycerol 3-phosphate + cis-octadec-11-enoyl-[acyl-carrier protein] (n-C18:1) => acyl carrier protein + 1,2-dioctadec-11-enoyl-sn-glycerol 3-phosphate  (cytoplasm)
   Genes: Q7K_RS0117725 or WP_010660847.1 or Q7K_RS0100295 or olsA or Q7K_RS0101505 or IR196_RS21455

77. CDP-diacylglycerol synthetase (n-C18:1) (DASYN181), EC 2.7.7.41
   CTP + H+ + 1,2-dioctadec-11-enoyl-sn-glycerol 3-phosphate => CDP-1,2-dioctadec-11-enoylglycerol + Diphosphate  (cytoplasm)
   Genes: IR196_RS07840 or Q7K_RS0113170 or IR196_RS16045 or Q7K_RS0117730 or IR196_RS16075

78. Phosphatidylglycerol synthase (n-C18:1) (PGSA181), EC 2.7.8.5
   CDP-1,2-dioctadec-11-enoylglycerol + Glycerol 3-phosphate => CMP + H+ + Phosphatidylglycerophosphate (dioctadec-11-enoyl, n-C18:1)  (cytoplasm)
   Genes: Q7K_RS0122195 or pgsA or Q7K_RS0117705

79. phosphatidylglycerol phosphate phosphatase (n-C18:1) (PGPP181), EC 3.1.3.27
   H2O + Phosphatidylglycerophosphate (dioctadec-11-enoyl, n-C18:1) => Phosphatidylglycerol (dioctadec-11-enoyl, n-C18:1) + phosphate  (cytoplasm)
   Genes: Q7K_RS0118845

80. Phosphatidylserine syntase (n-C18:1) (PSSA181), EC 2.7.8.8
   CDP-1,2-dioctadec-11-enoylglycerol + L-serine => CMP + H+ + phosphatidylserine (dioctadec-11-enoyl, n-C18:1)  (cytoplasm)
   Genes: WP_010658376.1 or Q7K_RS0104745

81. Phosphatidylserine decarboxylase (n-C18:1) (PSD181), EC 4.1.1.65
   H+ + phosphatidylserine (dioctadec-11-enoyl, n-C18:1) => CO2 + phosphatidylethanolamine (dioctadec-11-enoyl, n-C18:1)  (cytoplasm)
   Genes: Q7K_RS0104740

82. Lysophospholipase L1 (2-acylglycerophosphotidate, n-C18:1) (LPLIPAL1A181), EC 3.1.1.5
   1-octadec-11-enoyl-sn-glycerol 3-phosphate + H2O => Glycerol 3-phosphate + H+ + octadecenoate (n-C18:1)  (cytoplasm)
   Genes: IR196_RS17560 or Q7K_RS0111645 or WP_010660658.1 or IR196_RS16160 or Q7K_RS0116750

83. anteisopentadecanoyl-glycerol-3-phosphate O-acyltransferase (G3PATAI15), EC 2.3.1.15
   fa4coa,Anteiso-C15:0 CoA Anteisopentadecanoyl-CoA + Glycerol 3-phosphate + H+ => 1-anteisopentadecanoyl-sn-glycerol 3-phosphate (12-methyl-tetradecanoyl, anteiso-C15) + CoA  (cytoplasm)
   Genes: plsY or (Q7K_RS0107240 and Q7K_RS0119055)

84. anteisopentadecanoyl-1-acylglycerol-3-phosphate O-acyltransferase (ACOAAGPATAI15), EC 2.3.1.51
   1-anteisopentadecanoyl-sn-glycerol 3-phosphate (12-methyl-tetradecanoyl, anteiso-C15) + fa4coa,Anteiso-C15:0 CoA Anteisopentadecanoyl-CoA => CoA + H+ + 1,2-dianteisopentadecanoyl-sn-glycerol 3-phosphate (12-methyl-tetradecanoyl, anteiso-C15)  (cytoplasm)
   Genes: WP_010660847.1 or Q7K_RS0117725 or IR196_RS21455 or Q7K_RS0101505 or olsA or Q7K_RS0100295

85. anteisopentadecanoyl-phosphatidate cytidylyltransferase (DASYNAI15), EC 2.7.7.41
   CTP + H+ + 1,2-dianteisopentadecanoyl-sn-glycerol 3-phosphate (12-methyl-tetradecanoyl, anteiso-C15) => CDP-1,2-dianteisopentadecanoylglycerol (12-methyl-tetradecanoyl, anteiso-C15) + Diphosphate  (cytoplasm)
   Genes: IR196_RS16045 or Q7K_RS0117730 or Q7K_RS0113170 or IR196_RS07840 or IR196_RS16075

86. anteisopentadecanoyl-CDPdiacylglycerolsn-glycerol-3-phosphate 3-phosphatidyltransferase (PGSAAI15), EC 2.7.8.5
   CDP-1,2-dianteisopentadecanoylglycerol (12-methyl-tetradecanoyl, anteiso-C15) + Glycerol 3-phosphate => CMP + H+ + Phosphatidylglycerophosphate (12-methyl-tetradecanoyl, anteiso-C15)  (cytoplasm)
   Genes: Q7K_RS0117705 or pgsA or Q7K_RS0122195

87. anteisopentadecanoyl-Phosphatidylglycerophosphate phosphohydrolase (PGPPAI15), EC 3.1.3.27
   H2O + Phosphatidylglycerophosphate (12-methyl-tetradecanoyl, anteiso-C15) => Phosphatidylglycerol (12-methyl-tetradecanoyl, anteiso-C15) + phosphate  (cytoplasm)
   Genes: Q7K_RS0118845

88. anteisopentadecanoyl-CDPdiacylglycerol-serine O-phosphatidyltransferase (PSSAAI15), EC 2.7.8.8
   CDP-1,2-dianteisopentadecanoylglycerol (12-methyl-tetradecanoyl, anteiso-C15) + L-serine => CMP + H+ + Phosphatidylserine (12-methyl-tetradecanoyl, anteiso-C15)  (cytoplasm)
   Genes: WP_010658376.1 or Q7K_RS0104745

89. anteisopentadecanoyl-phosphatidylserine decarboxylase (PSDAI15), EC 4.1.1.65
   H+ + Phosphatidylserine (12-methyl-tetradecanoyl, anteiso-C15) => CO2 + Phosphatidylethanolamine (12-methyl-tetradecanoyl, anteiso-C15)  (cytoplasm)
   Genes: Q7K_RS0104740

90. anteisoheptadecanoyl-glycerol-3-phosphate O-acyltransferase (G3PATAI17), EC 2.3.1.15
   fa12coa,Anteiso-C17:0 CoA Anteisoheptadecanoyl-CoA + Glycerol 3-phosphate => 1-anteisoheptadecanoyl-sn-glycerol 3-phosphate (14-methyl-hexadecanoyl, anteiso-C17) + CoA  (cytoplasm)
   Genes: plsY or (Q7K_RS0119055 and Q7K_RS0107240)

91. anteisoheptadecanoyl-1-acylglycerol-3-phosphate O-acyltransferase (ACOAAGPATAI17), EC 2.3.1.51
   1-anteisoheptadecanoyl-sn-glycerol 3-phosphate (14-methyl-hexadecanoyl, anteiso-C17) + fa12coa,Anteiso-C17:0 CoA Anteisoheptadecanoyl-CoA => CoA + 1,2-dianteisoheptadecanoyl-sn-glycerol 3-phosphate (14-methyl-hexadecanoyl, anteiso-C17)  (cytoplasm)
   Genes: Q7K_RS0101505 or IR196_RS21455 or Q7K_RS0100295 or olsA or WP_010660847.1 or Q7K_RS0117725

92. anteisoheptadecanoyl-phosphatidate cytidylyltransferase (DASYNAI17), EC 2.7.7.41
   CTP + H+ + 1,2-dianteisoheptadecanoyl-sn-glycerol 3-phosphate (14-methyl-hexadecanoyl, anteiso-C17) => CDP-1,2-dianteisoheptadecanoylglycerol (14-methyl-hexadecanoyl, anteiso-C17) + Diphosphate  (cytoplasm)
   Genes: IR196_RS16075 or IR196_RS07840 or IR196_RS16045 or Q7K_RS0117730 or Q7K_RS0113170

93. anteisoheptadecanoyl-CDPdiacylglycerolsn-glycerol-3-phosphate 3-phosphatidyltransferase (PGSAAI17), EC 2.7.8.5
   CDP-1,2-dianteisoheptadecanoylglycerol (14-methyl-hexadecanoyl, anteiso-C17) + Glycerol 3-phosphate => CMP + H+ + Phosphatidylglycerophosphate (14-methyl-hexadecanoyl, anteiso-C17)  (cytoplasm)
   Genes: Q7K_RS0122195 or Q7K_RS0117705 or pgsA

94. anteisoheptadecanoyl-Phosphatidylglycerophosphate phosphohydrolase (PGPPAI17), EC 3.1.3.27
   H2O + Phosphatidylglycerophosphate (14-methyl-hexadecanoyl, anteiso-C17) => Phosphatidylglycerol (14-methyl-hexadecanoyl, anteiso-C17) + phosphate  (cytoplasm)
   Genes: Q7K_RS0118845

95. anteisoheptadecanoyl-CDPdiacylglycerol-serine O-phosphatidyltransferase (PSSAAI17), EC 2.7.8.8
   CDP-1,2-dianteisoheptadecanoylglycerol (14-methyl-hexadecanoyl, anteiso-C17) + L-serine => CMP + H+ + Phosphatidylserine (14-methyl-hexadecanoyl, anteiso-C17)  (cytoplasm)
   Genes: Q7K_RS0104745 or WP_010658376.1

96. anteisoheptadecanoyl-phosphatidylserine decarboxylase (PSDAI17), EC 4.1.1.65
   H+ + Phosphatidylserine (14-methyl-hexadecanoyl, anteiso-C17) => CO2 + Phosphatidylethanolamine (14-methyl-hexadecanoyl, anteiso-C17)  (cytoplasm)
   Genes: Q7K_RS0104740

97. isotetradecanoyl-glycerol-3-phosphate O-acyltransferase (G3PATI14), EC 2.3.1.15
   Glycerol 3-phosphate + H+ + fa1coa,Iso-C14:0 CoA Isotetradecanoyl-CoA => 1-isotetradecanoyl-sn-glycerol 3-phosphate (12-methyl-tridecanoyl, iso-C14) + CoA  (cytoplasm)
   Genes: plsY or (Q7K_RS0107240 and Q7K_RS0119055)

98. isotetradecanoyl-1-acylglycerol-3-phosphate O-acyltransferase (ACOAAGPATI14), EC 2.3.1.51
   1-isotetradecanoyl-sn-glycerol 3-phosphate (12-methyl-tridecanoyl, iso-C14) + fa1coa,Iso-C14:0 CoA Isotetradecanoyl-CoA => CoA + H+ + 1,2-diisotetradecanoyl-sn-glycerol 3-phosphate (12-methyl-tridecanoyl, iso-C14)  (cytoplasm)
   Genes: Q7K_RS0101505 or IR196_RS21455 or Q7K_RS0100295 or olsA or WP_010660847.1 or Q7K_RS0117725

99. isotetradecanoyl-phosphatidate cytidylyltransferase (DASYNI14), EC 2.7.7.41
   CTP + H+ + 1,2-diisotetradecanoyl-sn-glycerol 3-phosphate (12-methyl-tridecanoyl, iso-C14) => CDP-1,2-diisotetradecanoylglycerol (12-methyl-tridecanoyl, iso-C14) + Diphosphate  (cytoplasm)
   Genes: IR196_RS16075 or IR196_RS07840 or Q7K_RS0117730 or IR196_RS16045 or Q7K_RS0113170

100. isotetradecanoyl-CDPdiacylglycerolsn-glycerol-3-phosphate 3-phosphatidyltransferase (PGSAI14), EC 2.7.8.5
   CDP-1,2-diisotetradecanoylglycerol (12-methyl-tridecanoyl, iso-C14) + Glycerol 3-phosphate => CMP + H+ + Phosphatidylglycerophosphate (12-methyltridecanoyl, iso-C14)  (cytoplasm)
   Genes: Q7K_RS0122195 or Q7K_RS0117705 or pgsA